MapMan bin: Cell cycle organisation > organellar DNA replication > DNA gyrase complex > subunit A
Species: Medicago truncatula
Database: MapMan bin assignment (PLAZA 5.0)
Identifier: 13.5.3.1
Parent bin: Cell cycle organisation > organellar DNA replication > DNA gyrase complex

Genes assigned to this bin (1):
- Medtr1g031690
